# Virion - Human immunodeficiency virus - Ovis aries (sheep)
KEGG pathway oas03260
Organism: Ovis aries (sheep) (Eukaryotes > Animals > Mammals > Artiodactyla)
Genes are placed on KEGG's reference pathway by orthology. The organism may not use every step.
Class: Genetic Information Processing > Information processing in viruses

## Genes
* CCR5 (101117453): C-C chemokine receptor type 5 [K04180]
* CXCR4 (443532): C-X-C chemokine receptor type 4 [K04189]
* CD4 (443509): T-cell surface glycoprotein CD4 precursor [K06454]
* 101102057: CD209 antigen-like protein E isoform X1 [K06563]
